L-lysine degradation via saccharopine pathway in Kalmanozyma brasiliensis GHG001

Class: Amino-acid degradation. Proteins placed by automatic annotation (unreviewed entries).

Other members. Genes: PSEUBRA_SCAF2g02602 (V5EY04)
